Chorismate biosynthesis in Coleophoma crateriformis

Class: Metabolic intermediate biosynthesis. Proteins placed by automatic annotation (unreviewed entries).

Sub-pathway: chorismate from D-erythrose 4-phosphate and phosphoenolpyruvate
Step 1 of 7: 3-deoxy-7-phosphoheptulonate synthase (EC 2.5.1.54). Genes: BP5796_08340 (A0A3D8R7C5)
  D-erythrose 4-phosphate + phosphoenolpyruvate + H2O = 7-phospho-2-dehydro-3-deoxy-D-arabino-heptonate + phosphate [RHEA:14717]
Step 6 of 7: 3-phosphoshikimate 1-carboxyvinyltransferase (EC 2.5.1.19); 3-dehydroquinate synthase (EC 4.2.3.4); 3-dehydroquinate dehydratase (EC 4.2.1.10); shikimate dehydrogenase (NADP(+)) (EC 1.1.1.25); shikimate kinase (EC 2.7.1.71). Genes: BP5796_04039 (A0A3D8SHS5)
  3-phosphoshikimate + phosphoenolpyruvate = 5-O-(1-carboxyvinyl)-3-phosphoshikimate + phosphate [RHEA:21256]
  7-phospho-2-dehydro-3-deoxy-D-arabino-heptonate = 3-dehydroquinate + phosphate [RHEA:21968]
  3-dehydroquinate = 3-dehydroshikimate + H2O [RHEA:21096]
  shikimate + NADP(+) = 3-dehydroshikimate + NADPH + H(+) [RHEA:17737]
  shikimate + ATP = 3-phosphoshikimate + ADP + H(+) [RHEA:13121]
Step 7 of 7: chorismate synthase (EC 4.2.3.5). Genes: BP5796_02796 (A0A3D8SZN2)
  5-O-(1-carboxyvinyl)-3-phosphoshikimate = chorismate + phosphate [RHEA:21020]
